L-lysine biosynthesis via AAA pathway in Batrachochytrium dendrobatidis JAM81

Class: Amino-acid biosynthesis. Proteins placed by automatic annotation (unreviewed entries).

Sub-pathway: L-alpha-aminoadipate from 2-oxoglutarate
Step 1 of 5: homocitrate synthase (EC 2.3.3.14). Genes: BATDEDRAFT_29157 (F4NTI1)
  acetyl-CoA + 2-oxoglutarate + H2O = (2R)-homocitrate + CoA + H(+) [RHEA:12929]
Step 3 of 5: homoaconitate hydratase (EC 4.2.1.36). Genes: BATDEDRAFT_29162 (F4NTQ0)
  (2R,3S)-homoisocitrate = cis-homoaconitate + H2O [RHEA:15485]

Sub-pathway: L-lysine from L-alpha-aminoadipate (fungal route)
Step 1 of 3: L-2-aminoadipate reductase (EC 1.2.1.95); L-aminoadipate-semialdehyde dehydrogenase (EC 1.2.1.31). Genes: BATDEDRAFT_8274 (F4NV26)
  (S)-2-amino-6-oxohexanoate + AMP + diphosphate + NADP(+) = L-2-aminoadipate + NADPH + ATP + H(+) [RHEA:46936]
  (S)-2-amino-6-oxohexanoate + NADP(+) + H2O = L-2-aminoadipate + NADPH + 2 H(+) [RHEA:12304]
  (S)-2-amino-6-oxohexanoate + NAD(+) + H2O = L-2-aminoadipate + NADH + 2 H(+) [RHEA:12308]
Step 3 of 3: saccharopine dehydrogenase (NAD(+), L-lysine-forming) (EC 1.5.1.7). Genes: BATDEDRAFT_92141 (F4PCN5)
  L-saccharopine + NAD(+) + H2O = L-lysine + 2-oxoglutarate + NADH + H(+) [RHEA:12440]
